A KEGG organism pathway
Organism: Xylocopilactobacillus apis (Prokaryotes > Bacteria > Bacilli > Xylocopilactobacillus)
Derived from the reference map by orthology, which does not show that the pathway is active here.

[Reactions]
* 3-Oxohexanoyl-CoA <=> Butanoyl-CoA + Acetyl-CoA. Acetyl-CoA + Butanoyl-CoA <=> CoA + 3-Oxohexanoyl-CoA (R01177, EC 2.3.1.9). Catalysed by acetyl-CoA C-acetyltransferase: KIMC2_13520.
* Acetoacetyl-CoA <=> Acetyl-CoA. 2 Acetyl-CoA <=> CoA + Acetoacetyl-CoA (R00238, EC 2.3.1.9). Catalysed by acetyl-CoA C-acetyltransferase: KIMC2_13520.
* Primary alcohol <=> Aldehyde. Primary alcohol + NAD+ <=> Aldehyde + NADH + H+ (R00623, EC 1.1.1.1). Catalysed by acetaldehyde dehydrogenase / alcohol dehydrogenase: KIMC2_11240.

Name of this pathway: Fatty acid degradation - Xylocopilactobacillus apis
KEGG pathway xak00071
Class: Metabolism > Lipid metabolism
